# Solute transport > primary active transport

Organism: Galdieria sulphuraria
Source: MapMan bin assignment (Mercator4 X4, Ensembl Plants 39)

Solute transport > primary active transport > V-type ATPase complex (12):
Gasu_04780 Gasu_48490 Gasu_42620 Gasu_19610 Gasu_50330 Gasu_41690 Gasu_28510 Gasu_38850 Gasu_54550 Gasu_28730 Gasu_32160 Gasu_58840

Solute transport > primary active transport > P-type ATPase superfamily (12):
Gasu_20180 Gasu_14370 Gasu_35650 Gasu_18920 Gasu_18660 Gasu_65970 Gasu_57870 Gasu_01110 Gasu_07720 Gasu_44140 Gasu_38650 Gasu_38640

Solute transport > primary active transport > ABC superfamily (23):
- Gasu_36200 (ABC transporter, ATP-binding protein)
- Gasu_29880 (ABC transporter, subfamily B, ATP-binding & transmembrane domain)
- Gasu_12700 (ABC-2 type transport system, ATP-binding protein)
- Gasu_29800 (ABC transporter, ATP-binding protein)
- Gasu_48360 (ABC transporter, ATP-binding protein)
- Gasu_45420 (ABC transporter, subfamily B, ATP-binding & transmembrane domain)
- Gasu_05950 (ABC transporter, multidrug-resistance, ATP-binding & transmembrane domain)
- Gasu_18250 (ABC transporter, subfamily B, ATP-binding & transmembrane domain)
- Gasu_50620 (ABC transporter, subfamily B, ATP-binding & transmembrane domain)
- Gasu_16000 (ABC transporter, ATP-binding protein)
- Gasu_60500 (ABC transporter, multidrug-resistance, ATP-binding & transmembrane domain)
- Gasu_01810 (ABC-2 type transport system, ATP-binding protein)
- Gasu_29430 (ABC transporter, ATP-binding & transmembrane domain)
- Gasu_60580 (ABC transporter, ATP-binding protein)
- Gasu_41780 (ABC transporter, ATP-binding & transmembrane domain)
- Gasu_34860 (ABC transporter, ATP-binding protein)
- Gasu_51260 (ABC-2 type transport system, ATP-binding protein)
- Gasu_06480 (ABC transporter, ATP-binding & transmembrane domain)
- Gasu_39620 (ABC transporter, subfamily B, ATP-binding & transmembrane domain)
- Gasu_41970 (ABC transporter, ATP-binding protein)
- Gasu_08900 (ABC transporter, ATP-binding protein)
- Gasu_14010 (ABC transporter, ATP-binding & transmembrane domain)
- Gasu_10370 (ABC transporter, ATP-binding protein)

Solute transport > primary active transport > VHP PPase family (3):
- Gasu_28190 (H+-translocating PPase (vacuolar))
- Gasu_15900 (H+-translocating PPase (vacuolar))
- Gasu_15740 (H+-translocating PPase (vacuolar))

Identifier: 24.1
Parent bin: Solute transport
Child terms with annotated genes: Solute transport > primary active transport > V-type ATPase complex (12); Solute transport > primary active transport > P-type ATPase superfamily (12); Solute transport > primary active transport > ABC superfamily (23); Solute transport > primary active transport > VHP PPase family (3)
